A KEGG organism pathway
Organism: Paenibacillus kyungheensis (Prokaryotes > Bacteria > Bacilli > Paenibacillus)
Derived from the reference map by orthology, which does not show that the pathway is active here.
Only part of this genome's gene assignments is listed here.

[Reaction sequence 1 (genes listed for only part of it)]
1) GTP => Formamidopyrimidine nucleoside triphosphate. GTP + H2O <=> Formamidopyrimidine nucleoside triphosphate (R00428, EC 3.5.4.16). Catalysed by GTP cyclohydrolase IA: folE (PQ456_02845).
2) Formamidopyrimidine nucleoside triphosphate => 2,5-Diaminopyrimidine nucleoside triphosphate. Formamidopyrimidine nucleoside triphosphate + H2O <=> 2,5-Diaminopyrimidine nucleoside triphosphate + Formate (R05046, EC 3.5.4.16). Catalysed by GTP cyclohydrolase IA: folE.
3) 2,5-Diaminopyrimidine nucleoside triphosphate <=> 2,5-Diamino-6-(5'-triphosphoryl-3',4'-trihydroxy-2'-oxopentyl)-amino-4-oxopyrimidine (R05048, EC 3.5.4.16). Catalysed by GTP cyclohydrolase IA: folE.
4) 2,5-Diamino-6-(5'-triphosphoryl-3',4'-trihydroxy-2'-oxopentyl)-amino-4-oxopyrimidine => 7,8-Dihydroneopterin 3'-triphosphate. 7,8-Dihydroneopterin 3'-triphosphate + H2O <=> 2,5-Diamino-6-(5'-triphosphoryl-3',4'-trihydroxy-2'-oxopentyl)-amino-4-oxopyrimidine (R04639, EC 3.5.4.16). Catalysed by GTP cyclohydrolase IA: folE.
5) 7,8-Dihydroneopterin 3'-triphosphate => Dihydroneopterin phosphate. Reaction R04638.
6) Dihydroneopterin phosphate => 7,8-Dihydroneopterin. Reaction R04621.
  Alternative to steps 5-6: 7,8-Dihydroneopterin 3'-triphosphate => 7,8-Dihydroneopterin. 7,8-Dihydroneopterin 3'-triphosphate + 3 H2O <=> 7,8-Dihydroneopterin + 3 Orthophosphate (R04620, EC 3.1.3.1). Catalysed by alkaline phosphatase: PQ456_09535, PQ456_21525.
7) 7,8-Dihydroneopterin => 6-(Hydroxymethyl)-7,8-dihydropterin. 7,8-Dihydroneopterin <=> Glycolaldehyde + 6-(Hydroxymethyl)-7,8-dihydropterin (R03504, EC 4.1.2.25). Catalysed by 7,8-dihydroneopterin aldolase/epimerase/oxygenase: folB (PQ456_00290).
8) 6-(Hydroxymethyl)-7,8-dihydropterin => 6-Hydroxymethyl-7,8-dihydropterin diphosphate. ATP + 6-(Hydroxymethyl)-7,8-dihydropterin <=> AMP + 6-Hydroxymethyl-7,8-dihydropterin diphosphate (R03503, EC 2.7.6.3). Catalysed by 2-amino-4-hydroxy-6-hydroxymethyldihydropteridine diphosphokinase: folK (PQ456_00295).
9) From the product of step 7: 6-(Hydroxymethyl)-7,8-dihydropterin => Dihydropteroate. 6-(Hydroxymethyl)-7,8-dihydropterin + 4-Aminobenzoate <=> Dihydropteroate + H2O (R03066, EC 2.5.1.15). Catalysed by dihydropteroate synthase: folP (PQ456_00285).
10) From the product of step 8: 6-Hydroxymethyl-7,8-dihydropterin diphosphate => Dihydropteroate. 6-Hydroxymethyl-7,8-dihydropterin diphosphate + 4-Aminobenzoate <=> Diphosphate + Dihydropteroate (R03067, EC 2.5.1.15). Catalysed by dihydropteroate synthase: folP.
11) Dihydropteroate => Dihydrofolate. ATP + Dihydropteroate + L-Glutamate <=> ADP + Orthophosphate + Dihydrofolate (R02237, EC 6.3.2.12, 6.3.2.17). Catalysed by dihydrofolate synthase / folylpolyglutamate synthase: PQ456_17225.
12) Dihydrofolate <=> Tetrahydrofolate. Tetrahydrofolate + NAD+ <=> Dihydrofolate + NADH + H+ (R00936, EC 1.5.1.3). Catalysed by dihydrofolate reductase: PQ456_12760. Alternatively: Tetrahydrofolate + NADP+ <=> Dihydrofolate + NADPH + H+ (R00939, EC 1.5.1.3). Catalysed by dihydrofolate reductase: PQ456_12760.

[Reaction sequence 2]
1) GTP => Formamidopyrimidine nucleoside triphosphate. Reaction R00428 (folE), as in step 1 of reaction sequence 1.
2) Formamidopyrimidine nucleoside triphosphate => 2,5-Diaminopyrimidine nucleoside triphosphate. Reaction R05046 (folE), as in step 2 of reaction sequence 1.
3) 2,5-Diaminopyrimidine nucleoside triphosphate => 2,5-Diamino-6-(5'-triphosphoryl-3',4'-trihydroxy-2'-oxopentyl)-amino-4-oxopyrimidine. Reaction R05048 (folE), as in step 3 of reaction sequence 1.
4) 2,5-Diamino-6-(5'-triphosphoryl-3',4'-trihydroxy-2'-oxopentyl)-amino-4-oxopyrimidine => 7,8-Dihydroneopterin 3'-triphosphate. Reaction R04639 (folE), as in step 4 of reaction sequence 1.
5) 7,8-Dihydroneopterin 3'-triphosphate => 6-Carboxy-5,6,7,8-tetrahydropterin. 7,8-Dihydroneopterin 3'-triphosphate + H2O <=> 6-Carboxy-5,6,7,8-tetrahydropterin + Acetaldehyde + Triphosphate (R09959, EC 4.1.2.50). Catalysed by 6-pyruvoyltetrahydropterin/6-carboxytetrahydropterin synthase: queD (PQ456_05405).
6) 6-Carboxy-5,6,7,8-tetrahydropterin => 7-Carboxy-7-carbaguanine. 6-Carboxy-5,6,7,8-tetrahydropterin <=> 7-Carboxy-7-carbaguanine + Ammonia (R10002, EC 4.3.99.3). Catalysed by 7-carboxy-7-deazaguanine synthase: queE (PQ456_05400).
7) 7-Carboxy-7-carbaguanine => 7-Cyano-7-carbaguanine. 2 ATP + Ammonia + 7-Carboxy-7-carbaguanine <=> 2 AMP + 2 Diphosphate + 7-Cyano-7-carbaguanine (R09978, EC 6.3.4.20). Catalysed by 7-cyano-7-deazaguanine synthase: queC (PQ456_05410).
8) 7-Cyano-7-carbaguanine => 7-Aminomethyl-7-carbaguanine. 7-Aminomethyl-7-carbaguanine + 2 NADP+ <=> 7-Cyano-7-carbaguanine + 2 NADPH + 2 H+ (R07605, EC 1.7.1.13). Catalysed by 7-cyano-7-deazaguanine reductase: queF (PQ456_05395).

[Reaction sequence 3]
1) GTP => (8S)-3',8-Cyclo-7,8-dihydroguanosine 5'-triphosphate. GTP + S-Adenosyl-L-methionine + Reduced acceptor <=> (8S)-3',8-Cyclo-7,8-dihydroguanosine 5'-triphosphate + 5'-Deoxyadenosine + L-Methionine + Acceptor (R09394, EC 4.1.99.22). Catalysed by GTP 3',8-cyclase: moaA (PQ456_16335).
2) (8S)-3',8-Cyclo-7,8-dihydroguanosine 5'-triphosphate => Precursor Z. (8S)-3',8-Cyclo-7,8-dihydroguanosine 5'-triphosphate + H2O <=> Precursor Z + Diphosphate (R11372, EC 4.6.1.17). Catalysed by cyclic pyranopterin monophosphate synthase: moaC (PQ456_05680).
3) Precursor Z => Molybdopterin. Precursor Z + 2 Thiocarboxy-[sulfur-carrier protein] <=> Molybdopterin + 2 Sulfur-carrier protein (R09395, EC 2.8.1.12). Catalysed by molybdopterin synthase catalytic subunit: PQ456_07225.
4) Molybdopterin => Adenylated molybdopterin. ATP + Molybdopterin <=> Diphosphate + Adenylated molybdopterin (R09726, EC 2.7.7.75). Catalysed by molybdopterin adenylyltransferase: PQ456_09170; molybdopterin adenylyltransferase: PQ456_05685.
5) Adenylated molybdopterin => Molybdoenzyme molybdenum cofactor. Adenylated molybdopterin + Molybdate <=> Molybdoenzyme molybdenum cofactor + AMP + H2O (R09735, EC 2.10.1.1). Catalysed by molybdopterin molybdotransferase: PQ456_12535.

[Further reactions]
  GTP => 2,5-Diamino-6-(5-phospho-D-ribosylamino)pyrimidin-4(3H)-one. GTP + 4 H2O <=> Formate + 2,5-Diamino-6-(5-phospho-D-ribosylamino)pyrimidin-4(3H)-one + 2 Orthophosphate (R00425, EC 3.5.4.25). Catalysed by GTP cyclohydrolase II: PQ456_01775; 3,4-dihydroxy 2-butanone 4-phosphate synthase / GTP cyclohydrolase II: ribB (PQ456_14295).
  7,8-Dihydroneopterin 3'-triphosphate => 6-Pyruvoyltetrahydropterin. 7,8-Dihydroneopterin 3'-triphosphate <=> 6-Pyruvoyltetrahydropterin + Triphosphate (R04286, EC 4.2.3.12). Catalysed by 6-pyruvoyltetrahydropterin/6-carboxytetrahydropterin synthase: queD.
  7,8-Dihydroneopterin => 7,8-Dihydroxanthopterin. 7,8-Dihydroneopterin + Oxygen <=> 7,8-Dihydroxanthopterin + Formate + Glycolaldehyde (R11037, EC 1.13.11.81). Catalysed by 7,8-dihydroneopterin aldolase/epimerase/oxygenase: folB.
  7,8-Dihydroneopterin <=> 7,8-Dihydromonapterin (R11073, EC 5.1.99.8). Catalysed by 7,8-dihydroneopterin aldolase/epimerase/oxygenase: folB.
  Dihydrofolate <=> Folate. Dihydrofolate + NAD+ <=> Folate + NADH + H+ (R02235, EC 1.5.1.3). Catalysed by dihydrofolate reductase: PQ456_12760.
  Folate => Tetrahydrofolate. Tetrahydrofolate + 2 NAD+ <=> Folate + 2 NADH + 2 H+ (R00937, EC 1.5.1.3). Catalysed by dihydrofolate reductase: PQ456_12760.
  Tetrahydrofolate <=> THF-L-glutamate. ATP + Tetrahydrofolate + L-Glutamate <=> ADP + Orthophosphate + THF-L-glutamate (R00942, EC 6.3.2.17). Catalysed by dihydrofolate synthase / folylpolyglutamate synthase: PQ456_17225.
  Folate => Tetrahydrofolate. Tetrahydrofolate + 2 NADP+ <=> Folate + 2 NADPH + 2 H+ (R00940, EC 1.5.1.3). Catalysed by dihydrofolate reductase: PQ456_12760.
  Dihydrofolate <=> Folate. Dihydrofolate + NADP+ <=> Folate + NADPH + H+ (R02236, EC 1.5.1.3). Catalysed by dihydrofolate reductase: PQ456_12760.
  7,8-Dihydrobiopterin => Tetrahydrobiopterin. Tetrahydrobiopterin + NADP+ <=> 7,8-Dihydrobiopterin + NADPH + H+ (R11765, EC 1.5.1.3). Catalysed by dihydrofolate reductase: PQ456_12760.
  Molybdoenzyme molybdenum cofactor => Cytidylyl molybdenum cofactor. Molybdoenzyme molybdenum cofactor + CTP <=> Cytidylyl molybdenum cofactor + Diphosphate (R11582, EC 2.7.7.76). Catalysed by molybdenum cofactor cytidylyltransferase: PQ456_08415.
  4-Amino-4-deoxychorismate => 4-Aminobenzoate. 4-Amino-4-deoxychorismate <=> 4-Aminobenzoate + Pyruvate (R05553, EC 4.1.3.38). Catalysed by 4-amino-4-deoxychorismate lyase: pabC (PQ456_00280).
  Chorismate => 4-Amino-4-deoxychorismate. Chorismate + 2 L-Glutamine + H2O <=> 4-Amino-4-deoxychorismate + 2 L-Glutamate + Ammonia (R12939, EC 2.6.1.123). Catalysed by 4-amino-4-deoxychorismate synthase (2-amino-4-deoxychorismate-forming) component II: pabA (PQ456_00275); 4-amino-4-deoxychorismate synthase (2-amino-4-deoxychorismate-forming) component I: PQ456_00270.
  THF-polyglutamate <=> THF-polyglutamate. ATP + THF-polyglutamate(n) + L-Glutamate <=> ADP + Orthophosphate + THF-polyglutamate(n+1) (R04241, EC 6.3.2.17). Catalysed by dihydrofolate synthase / folylpolyglutamate synthase: PQ456_17225.

Name of this pathway: Folate biosynthesis - Paenibacillus kyungheensis
KEGG pathway pka00790
Class: Metabolism > Metabolism of cofactors and vitamins

[Modules complete in this genome]
  Tetrahydrofolate biosynthesis, GTP => THF (M00126)
  Molybdenum cofactor biosynthesis, GTP => molybdenum cofactor (M00880)
  PreQ1 biosynthesis, GTP => 7-Aminomethyl-7-deazaguanine (M00988)
